LPS core biosynthesis in Galbibacter marinus

Class: Bacterial outer membrane biogenesis. Proteins placed by automatic annotation (unreviewed entries).

Member: lipid IVA 3-deoxy-D-manno-octulosonic acid transferase (EC 2.4.99.12). Genes: I215_13712 (K2PNS4)
  lipid IVA (E. coli) + CMP-3-deoxy-beta-D-manno-octulosonate = alpha-Kdo-(2->6)-lipid IVA (E. coli) + CMP + H(+) [RHEA:28066]
